# Quorum sensing - Corynebacterium pseudokroppenstedtii
KEGG pathway cpsk02024
Organism: Corynebacterium pseudokroppenstedtii (Prokaryotes > Bacteria > Actinomycetota > Corynebacterium)
Projected from a reference pathway through KEGG orthologs, so not all of it need apply to this organism.
Only part of this genome's gene assignments is listed here.
Class: Cellular Processes > Cellular community - prokaryotes

[Genes]
- Q0N40_01785: alkaline phosphatase family protein [K01114; EC 3.1.4.3]
- Q0N40_05760: ABC transporter permease subunit [K02033]
- Q0N40_06985: ABC transporter permease [K02033]
- Q0N40_05445: ABC transporter substrate-binding protein [K02035]
- secA2 (Q0N40_04660): preprotein translocase subunit SecA [K03070; EC 7.4.2.8]
- secA (Q0N40_07975): preprotein translocase subunit SecA [K03070; EC 7.4.2.8]
- secE (Q0N40_09650): preprotein translocase subunit SecE [K03073]
- secG (Q0N40_05145): preprotein translocase subunit SecG [K03075]
- secY (Q0N40_09220): preprotein translocase subunit SecY [K03076]
- ffh (Q0N40_06245): signal recognition particle subunit SRP54 [K03106; EC 3.6.5.4]
- ftsY (Q0N40_06275): fused signal recognition particle receptor [K03110]
- yidC (Q0N40_00490): YidC/Oxa1 family membrane protein insertase [K03217]
- yidC (Q0N40_10860): YidC/Oxa1 family membrane protein insertase [K03217]
- glxR (Q0N40_10300): CRP/FNR family transcriptional regulator, cyclic AMP receptor protein [K10914]
- ribD (Q0N40_05210): diaminohydroxyphosphoribosylaminopyrimidine deaminase / 5-amino-6-(5-phosphoribosylamino)uracil reductase [K11752; EC 3.5.4.26, 1.1.1.193]
